One subsystem of ecModel (Yeast-Species-GEMs, ec_Saccharomyces_cerevisiae_GEM), a genome-scale metabolic model of Saccharomyces cerevisiae S288C: 13 reactions and 6 genes.

1. dolichyl-phosphate-mannose--protein mannosyltransferase (arm)
   dolichyl D-mannosyl phosphate → pmet_r_0362  (endoplasmic reticulum)
   Genes: (PMT2 and PMT5) or (PMT2 and PMT1) or (PMT6 and PMT5) or (PMT6 and PMT1) or (PMT3 and PMT5) or (PMT3 and PMT1) or PMT2 or PMT5 or PMT1 or PMT6 or PMT4 or PMT3

2. dolichyl-phosphate-mannose--protein mannosyltransferase (No1)
   pmet_r_0362 [endoplasmic reticulum] + 0.05176 prot_P31382 [cytoplasm] + 3.91788e-06 prot_P52867 [cytoplasm] → dolichyl phosphate [endoplasmic reticulum] + H+ [endoplasmic reticulum] + mannan [endoplasmic reticulum]
   Genes: PMT2 and PMT5

3. dolichyl-phosphate-mannose--protein mannosyltransferase (No2)
   pmet_r_0362 [endoplasmic reticulum] + 0.05176 prot_P31382 [cytoplasm] + 0.05176 prot_P33775 [cytoplasm] → dolichyl phosphate [endoplasmic reticulum] + H+ [endoplasmic reticulum] + mannan [endoplasmic reticulum]
   Genes: PMT2 and PMT1

4. dolichyl-phosphate-mannose--protein mannosyltransferase (No3)
   pmet_r_0362 [endoplasmic reticulum] + 3.91788e-06 prot_P52867 [cytoplasm] + 0.05176 prot_P42934 [cytoplasm] → dolichyl phosphate [endoplasmic reticulum] + H+ [endoplasmic reticulum] + mannan [endoplasmic reticulum]
   Genes: PMT6 and PMT5

5. dolichyl-phosphate-mannose--protein mannosyltransferase (No4)
   pmet_r_0362 [endoplasmic reticulum] + 0.05176 prot_P33775 [cytoplasm] + 0.05176 prot_P42934 [cytoplasm] → dolichyl phosphate [endoplasmic reticulum] + H+ [endoplasmic reticulum] + mannan [endoplasmic reticulum]
   Genes: PMT6 and PMT1

6. dolichyl-phosphate-mannose--protein mannosyltransferase (No5)
   pmet_r_0362 [endoplasmic reticulum] + 3.91788e-06 prot_P52867 [cytoplasm] + 0.05176 prot_P47190 [cytoplasm] → dolichyl phosphate [endoplasmic reticulum] + H+ [endoplasmic reticulum] + mannan [endoplasmic reticulum]
   Genes: PMT3 and PMT5

7. dolichyl-phosphate-mannose--protein mannosyltransferase (No6)
   pmet_r_0362 [endoplasmic reticulum] + 0.05176 prot_P33775 [cytoplasm] + 0.05176 prot_P47190 [cytoplasm] → dolichyl phosphate [endoplasmic reticulum] + H+ [endoplasmic reticulum] + mannan [endoplasmic reticulum]
   Genes: PMT3 and PMT1

8. dolichyl-phosphate-mannose--protein mannosyltransferase (No7)
   pmet_r_0362 [endoplasmic reticulum] + 0.05176 prot_P31382 [cytoplasm] → dolichyl phosphate [endoplasmic reticulum] + H+ [endoplasmic reticulum] + mannan [endoplasmic reticulum]
   Genes: PMT2

9. dolichyl-phosphate-mannose--protein mannosyltransferase (No8)
   pmet_r_0362 [endoplasmic reticulum] + 3.91788e-06 prot_P52867 [cytoplasm] → dolichyl phosphate [endoplasmic reticulum] + H+ [endoplasmic reticulum] + mannan [endoplasmic reticulum]
   Genes: PMT5

10. dolichyl-phosphate-mannose--protein mannosyltransferase (No9)
   pmet_r_0362 [endoplasmic reticulum] + 0.05176 prot_P33775 [cytoplasm] → dolichyl phosphate [endoplasmic reticulum] + H+ [endoplasmic reticulum] + mannan [endoplasmic reticulum]
   Genes: PMT1

11. dolichyl-phosphate-mannose--protein mannosyltransferase (No10)
   pmet_r_0362 [endoplasmic reticulum] + 0.05176 prot_P42934 [cytoplasm] → dolichyl phosphate [endoplasmic reticulum] + H+ [endoplasmic reticulum] + mannan [endoplasmic reticulum]
   Genes: PMT6

12. dolichyl-phosphate-mannose--protein mannosyltransferase (No11)
   pmet_r_0362 [endoplasmic reticulum] + 3.91788e-06 prot_P46971 [cytoplasm] → dolichyl phosphate [endoplasmic reticulum] + H+ [endoplasmic reticulum] + mannan [endoplasmic reticulum]
   Genes: PMT4

13. dolichyl-phosphate-mannose--protein mannosyltransferase (No12)
   pmet_r_0362 [endoplasmic reticulum] + 0.05176 prot_P47190 [cytoplasm] → dolichyl phosphate [endoplasmic reticulum] + H+ [endoplasmic reticulum] + mannan [endoplasmic reticulum]
   Genes: PMT3

Subsystem: Mannose type O-glycan biosynthesis